Organism: Arachis hypogaea

Inferred computationally, by protein orthology, from the curated rice pathway; names of forms and residue numbers follow that pathway's proteins.

Steps in order:

Reaction 1: Ent-kaurene oxidase
Inputs: ent-kaur-16-ene + O2 + NADPH + H+
Outputs: H2O + NADP+ + ent-kaur-16-en-19-ol
Takes place in: cytosol
Where:
  ent-kaur-16-ene = ent-kaurene
Next: step 2

Reaction 2: ent-kaur-16-en-19-ol+NADPH+H++O2->ent-kaur-16-en-19-al+NADP++H2O
Inputs: ent-kaur-16-en-19-ol + NADPH + H+ + O2
Outputs: ent-kaur-16-en-19-al + NADP+ + H2O
Takes place in: cytosol
Next: step 3

Reaction 3: ent-kaur-16-en-19-al+NADPH+H++O2->ent-kaurenoate+NADP++H2O
Inputs: ent-kaur-16-en-19-al + NADPH + H+ + O2
Outputs: ent-kaurenoate + NADP+ + H2O
Takes place in: cytosol
Enzyme or catalyst: Ent-kaurene oxidase [endoplasmic reticulum membrane], ent-kaurene oxidase activity (EC 1.14.14.86)
Where:
  ent-kaurenoate = ent-kaur-16-en-19-oic acid
  Ent-kaurene oxidase = any of Homologues of ent-kaurene oxidase
  Homologues of ent-kaurene oxidase = any of arahy.Tifrunner.gnm2.ann2.Ah07g352500, LOC112796212, LOC112741508, arahy.Tifrunner.gnm2.ann2.Ah18g001200
Next: step 4

Reaction 4: Ent-kaurenoic acid oxidase
Inputs: ent-kaurenoate + O2 + NADPH + H+
Outputs: ent-7-alpha-hydroxykaurenoate + H2O + NADP+
Takes place in: cytosol
Enzyme or catalyst: Homologues of Ent-kaurenoic acid oxidase (LOC_OS06G02019.1), ent-kaurenoic acid monooxygenase activity (EC 1.14.14.107)
Where:
  ent-7-alpha-hydroxykaurenoate = ent-7alpha-hydroxykaur-16-en-19-oic acid
  Homologues of Ent-kaurenoic acid oxidase (LOC_OS06G02019.1) = any of LOC112789995, arahy.Tifrunner.gnm2.ann2.Ah04g094500, LOC112792330, LOC112734535, LOC112801238, LOC112741528, LOC112734534
Next: step 5

Reaction 5: ent-7-alpha-hydroxykaurenoate+NADPH+H++O2->GA12-aldehyde+NADP++H2O
Inputs: ent-7-alpha-hydroxykaurenoate + NADPH + H+ + O2
Outputs: GA12-aldehyde + NADP+ + H2O
Takes place in: cytosol
Enzyme or catalyst: Homologues of Ent-kaurenoic acid oxidase (LOC_OS06G02019.1), obsolete ent-7-alpha-hydroxykaurenoate oxidase activity
Where:
  GA12-aldehyde = gibberellin A12 aldehyde
Next: step 6

Reaction 6: GA12-aldehyde+NADPH+O2->GA12+NADP++H2O
Inputs: GA12-aldehyde + NADPH + H+ + O2
Outputs: GA12 + NADP+ + H2O
Takes place in: cytosol
Enzyme or catalyst: Homologues of Ent-kaurenoic acid oxidase (LOC_OS06G02019.1), obsolete gibberellin 12-aldehyde oxidase activity
Where:
  GA12 = gibberellin A12

Participating genes (11): LOC112734534, LOC112734535, LOC112741508, LOC112741528, LOC112789995, LOC112792330, LOC112796212, LOC112801238, arahy.Tifrunner.gnm2.ann2.Ah04g094500, arahy.Tifrunner.gnm2.ann2.Ah07g352500, arahy.Tifrunner.gnm2.ann2.Ah18g001200

These steps make up the pathway: GA12 biosynthesis
Plant Reactome R-AHY-1119557; GO: gibberellin 12 biosynthetic process (GO:0033470)

Parent pathway: Hormone signaling, transport, and metabolism